Organism: Drosophila willistoni. Proteins placed by automatic annotation (unreviewed entries).

Sub-pathway: protein N(6)-(lipoyl)lysine from octanoyl-[acyl-carrier-protein]
Step 1 of 2: lipoyl(octanoyl) transferase (EC 2.3.1.181). Genes: Dwil\GK13752 (Dwil_GK13752, B4NIC1)
  octanoyl-[ACP] + L-lysyl-[protein] = N(6)-octanoyl-L-lysyl-[protein] + holo-[ACP] + H(+) [RHEA:17665]

Pathway: protein lipoylation via endogenous pathway (protein modification) in Drosophila willistoni.
